Organism: Phyllostachys edulis
Source: MapMan bin assignment (PLAZA 5.0)

Genes assigned to this bin (2):
- PH02Gene01485
- PH02Gene03342

MapMan bin: Carbohydrate metabolism > nucleotide sugar biosynthesis > nucleotide rhamnose biosynthesis > dTDP-rhamnose synthase (NRS-ER)
Identifier: 3.13.6.2
Parent bin: Carbohydrate metabolism > nucleotide sugar biosynthesis > nucleotide rhamnose biosynthesis
